Organism: Alkalihalobacillus alcalophilus ATCC 27647 = CGMCC 1.3604. Proteins placed by automatic annotation (unreviewed entries).

Sub-pathway: (R)-pantoate from 3-methyl-2-oxobutanoate
Step 1 of 2: 3-methyl-2-oxobutanoate hydroxymethyltransferase (EC 2.1.2.11). Genes: panB (BALCAV_0200210, A0A094WSQ9)
  (6R)-5,10-methylene-5,6,7,8-tetrahydrofolate + 3-methyl-2-oxobutanoate + H2O = 2-dehydropantoate + (6S)-5,6,7,8-tetrahydrofolate [RHEA:11824]
Step 2 of 2: 2-dehydropantoate 2-reductase (EC 1.1.1.169). Genes: BALCAV_0212735 (A0A094WGX7), BALCAV_0206770 (A0A094WPM3)
  (R)-pantoate + NADP(+) = 2-dehydropantoate + NADPH + H(+) [RHEA:16233]

Sub-pathway: beta-alanine from L-aspartate
Step 1 of 1: aspartate 1-decarboxylase (EC 4.1.1.11). Genes: panD (BALCAV_0200200, A0A094WQM9)
  L-aspartate + H(+) = beta-alanine + CO2 [RHEA:19497]

Sub-pathway: (R)-pantothenate from (R)-pantoate and beta-alanine
Step 1 of 1: pantoate--beta-alanine ligase (AMP-forming) (EC 6.3.2.1). Genes: panC (BALCAV_0200205, A0A094YZW7)
  (R)-pantoate + beta-alanine + ATP = (R)-pantothenate + AMP + diphosphate + H(+) [RHEA:10912]

Pathway: (R)-pantothenate biosynthesis (cofactor biosynthesis) in Alkalihalobacillus alcalophilus ATCC 27647 = CGMCC 1.3604.
